MapMan bin: Vesicle trafficking > post-Golgi trafficking > vesicle tethering > Golgin-mediated tethering > golgin (GRIP)
Species: Erigeron canadensis
Database: MapMan bin assignment (PLAZA 5.0)
Identifier: 22.3.4.10.1
Parent bin: Vesicle trafficking > post-Golgi trafficking > vesicle tethering > Golgin-mediated tethering

Genes assigned to this bin (2):
- ECA238G2213
- ECA238G3708
